Organism: Cladophialophora yegresii CBS 114405. Proteins placed by automatic annotation (unreviewed entries).

Other members. Genes: A1O7_04096 (W9VWA9)

Pathway: urea degradation (nitrogen metabolism) in Cladophialophora yegresii CBS 114405.
